Glycerophospholipid metabolism in Haloglomus irregulare

Class: Membrane lipid metabolism. Proteins placed by automatic annotation (unreviewed entries).

Member: geranylgeranylglycerol-phosphate geranylgeranyltransferase (EC 2.5.1.42). Genes: DP107_15015 (A0A554MX21)
  sn-3-O-(geranylgeranyl)glycerol 1-phosphate + (2E,6E,10E)-geranylgeranyl diphosphate = 2,3-bis-O-(geranylgeranyl)-sn-glycerol 1-phosphate + diphosphate [RHEA:18109]
Member: sn-glycerol-1-phosphate dehydrogenase (EC 1.1.1.261). Genes: egsA (DP107_15675, A0A554MW62)
  sn-glycerol 1-phosphate + NADP(+) = dihydroxyacetone phosphate + NADPH + H(+) [RHEA:21416]
  sn-glycerol 1-phosphate + NAD(+) = dihydroxyacetone phosphate + NADH + H(+) [RHEA:21412]
Member: phosphoglycerol geranylgeranyltransferase (EC 2.5.1.41). Genes: DP107_01430 (A0A554NEQ6)
  sn-glycerol 1-phosphate + (2E,6E,10E)-geranylgeranyl diphosphate = sn-3-O-(geranylgeranyl)glycerol 1-phosphate + diphosphate [RHEA:23404]
Member: CDP-2,3-bis-(O-geranylgeranyl)-sn-glycerol synthase (EC 2.7.7.67). Genes: carS (DP107_13280, A0A554MXU3)
  2,3-bis-O-(geranylgeranyl)-sn-glycerol 1-phosphate + CTP + H(+) = CDP-2,3-bis-O-(geranylgeranyl)-sn-glycerol + diphosphate [RHEA:25690]
